A KEGG organism pathway
Organism: Lentisphaerota bacterium zth2 (Prokaryotes > Bacteria > Lentisphaerota > unclassified Lentisphaerota)
Projected from a reference pathway through KEGG orthologs, so not all of it need apply to this organism.
Only part of this genome's gene assignments is listed here.

[Reactions]
- L-Glutamate => L-Glutamyl 5-phosphate. ATP + L-Glutamate <=> ADP + L-Glutamyl 5-phosphate (R00239, EC 2.7.2.11). Catalysed by glutamate 5-kinase: proB (JYG24_01940).

This pathway is Carbapenem biosynthesis - Lentisphaerota bacterium zth2.
KEGG pathway lbv00332
Class: Metabolism > Biosynthesis of other secondary metabolites
